Pyrimidine biosynthesis in Candidatus Profftia tarda

Genome GCF_904848675.1 (Gammaproteobacteria); 4 of 10 orthologous groups present.

- Adk, Adenylate kinase (COG0563; EC 2.7.4.3): KTT71_RS01425 (WP_216782696.1, 214 aa)
  AMP + ATP = 2 ADP
- PyrH, Uridylate kinase (COG0528; EC 2.7.4.22): KTT71_RS01880 (WP_216782180.1, 246 aa)
  UMP + ATP = UDP + ADP
- Ndk, Nucleoside diphosphate kinase (COG0105; EC 2.7.4.6): KTT71_RS03080 (WP_216782383.1, 144 aa)
  (1) a ribonucleoside 5'-diphosphate + ATP = a ribonucleoside 5'-triphosphate + ADP. (2) a 2'-deoxyribonucleoside 5'-diphosphate + ATP = a 2'-deoxyribonucleoside 5'-triphosphate + ADP
- PyrG, CTP synthase (UTP-ammonia lyase) (COG0504; EC 6.3.4.2): KTT71_RS00530 (WP_216782545.1, 546 aa)
  UTP + L-glutamine + ATP + H2O = CTP + L-glutamate + ADP + phosphate + 2 H(+)
Not found in this genome: PyrB (COG0540), PyrC (COG0418), AllB (COG0044), PyrD (COG0167), PyrE (COG0461), PyrF (COG0284)
